A KEGG organism pathway
Organism: Pomacea canaliculata (golden apple snail) (Eukaryotes > Animals > other Protostomes > Mollusks)
Projected from a reference pathway through KEGG orthologs, so not all of it need apply to this organism.

[Reactions]
L-Asparaginyl-tRNA(Asn) => L-Aspartyl-tRNA(Asn). L-Asparaginyl-tRNA(Asn) + L-Glutamate + Orthophosphate + ADP <=> L-Aspartyl-tRNA(Asn) + L-Glutamine + ATP + H2O (R04212, EC 6.3.5.6). Catalysed by aspartyl-tRNA(Asn)/glutamyl-tRNA(Gln) amidotransferase subunit A: 112567305; aspartyl-tRNA(Asn)/glutamyl-tRNA(Gln) amidotransferase subunit B: 112577153; aspartyl-tRNA(Asn)/glutamyl-tRNA(Gln) amidotransferase subunit C: 112562328.
Glutaminyl-tRNA => L-Glutamyl-tRNA(Gln). Glutaminyl-tRNA + L-Glutamate + Orthophosphate + ADP <=> L-Glutamyl-tRNA(Gln) + L-Glutamine + ATP + H2O (R03905, EC 6.3.5.7). Catalysed by aspartyl-tRNA(Asn)/glutamyl-tRNA(Gln) amidotransferase subunit A: 112567305; aspartyl-tRNA(Asn)/glutamyl-tRNA(Gln) amidotransferase subunit B: 112577153; aspartyl-tRNA(Asn)/glutamyl-tRNA(Gln) amidotransferase subunit C: 112562328.
L-Proline => L-Prolyl-tRNA(Pro). ATP + L-Proline + tRNA(Pro) <=> AMP + Diphosphate + L-Prolyl-tRNA(Pro) (R03661, EC 6.1.1.15). Catalysed by bifunctional glutamyl/prolyl-tRNA synthetase: 112570296.
L-Glutamate => L-Glutamyl-tRNA(Glu). tRNA(Glu) + L-Glutamate + ATP <=> L-Glutamyl-tRNA(Glu) + Diphosphate + AMP (R05578, EC 6.1.1.17). Catalysed by glutamyl-tRNA synthetase: 112555138; bifunctional glutamyl/prolyl-tRNA synthetase: 112570296.

[Other genes on the map]
tRNA-Asp: tRNA-Asp [K14221]
tRNA-Gly: tRNA-Gly [K14225]
tRNA-Met: tRNA-Met [K14230]
tRNA-Pro: tRNA-Pro [K14232]
tRNA-Trp: tRNA-Trp [K14235]
tRNA-Tyr: tRNA-Tyr [K14236]

Name of this pathway: Aminoacyl-tRNA biosynthesis - Pomacea canaliculata (golden apple snail)
KEGG pathway pcan00970
Class: Genetic Information Processing > Translation
